Dimethylallyl diphosphate biosynthesis in Lacipirellula parvula

Class: Isoprenoid biosynthesis. Proteins placed by automatic annotation (unreviewed entries).

Sub-pathway: dimethylallyl diphosphate from (2E)-4-hydroxy-3-methylbutenyl diphosphate
Step 1 of 1: 4-hydroxy-3-methylbut-2-enyl diphosphate reductase (EC 1.17.7.4). Genes: ispH (PLANPX_4574, A0A5K7XG18)
  isopentenyl diphosphate + 2 oxidized [2Fe-2S]-[ferredoxin] + H2O = (2E)-4-hydroxy-3-methylbut-2-enyl diphosphate + 2 reduced [2Fe-2S]-[ferredoxin] + 2 H(+) [RHEA:24488]
  dimethylallyl diphosphate + 2 oxidized [2Fe-2S]-[ferredoxin] + H2O = (2E)-4-hydroxy-3-methylbut-2-enyl diphosphate + 2 reduced [2Fe-2S]-[ferredoxin] + 2 H(+) [RHEA:24825]
